Organism: Trinickia dabaoshanensis. Proteins placed by automatic annotation (unreviewed entries).

Member: D-alanine--D-alanine ligase (EC 6.3.2.4). Genes: ddl (C0Z18_03565, A0A2N7W1M4)
  2 D-alanine + ATP = D-alanyl-D-alanine + ADP + phosphate + H(+) [RHEA:11224]
Member: UDP-N-acetylmuramate dehydrogenase (EC 1.3.1.98). Genes: murB (C0Z18_20005, A0A2N7VK11)
  UDP-N-acetyl-alpha-D-muramate + NADP(+) = UDP-N-acetyl-3-O-(1-carboxyvinyl)-alpha-D-glucosamine + NADPH + H(+) [RHEA:12248]
Member: glutamate racemase (EC 5.1.1.3). Genes: murI (C0Z18_18065, A0A2N7VLZ5), murI (C0Z18_07325, A0A2N7VWX4)
  L-glutamate = D-glutamate [RHEA:12813]
Member: UDP-N-acetylmuramoyl-L-alanine--D-glutamate ligase (EC 6.3.2.9). Genes: murD (C0Z18_03585, A0A2N7W1S8)
  UDP-N-acetyl-alpha-D-muramoyl-L-alanine + D-glutamate + ATP = UDP-N-acetyl-alpha-D-muramoyl-L-alanyl-D-glutamate + ADP + phosphate + H(+) [RHEA:16429]
Member: UDP-N-acetylglucosamine 1-carboxyvinyltransferase (EC 2.5.1.7). Genes: murA (C0Z18_09595, A0A2N7VUT2)
  phosphoenolpyruvate + UDP-N-acetyl-alpha-D-glucosamine = UDP-N-acetyl-3-O-(1-carboxyvinyl)-alpha-D-glucosamine + phosphate [RHEA:18681]
Member: UDP-N-acetylmuramate--L-alanine ligase (EC 6.3.2.8). Genes: murC (C0Z18_03570, A0A2N7W1J1)
  UDP-N-acetyl-alpha-D-muramate + L-alanine + ATP = UDP-N-acetyl-alpha-D-muramoyl-L-alanine + ADP + phosphate + H(+) [RHEA:23372]
Member: UDP-N-acetylmuramoyl-L-alanyl-D-glutamate--2,6-diaminopimelate ligase (EC 6.3.2.13). Genes: murE (C0Z18_03600, A0A2N7W1K2)
  UDP-N-acetyl-alpha-D-muramoyl-L-alanyl-D-glutamate + meso-2,6-diaminopimelate + ATP = UDP-N-acetyl-alpha-D-muramoyl-L-alanyl-gamma-D-glutamyl-meso-2,6-diaminopimelate + ADP + phosphate + H(+) [RHEA:23676]
Member: peptidoglycan glycosyltransferase (EC 2.4.99.28). Genes: C0Z18_30665 (A0A2N7VC06), pbpC (C0Z18_24360, A0A2N7VGC5), pbpC (C0Z18_21025, A0A2N7VJF8), mrdB (C0Z18_12110, A0A2N7VSK3), C0Z18_09430 (A0A2N7VUC6), mtgA (C0Z18_03305, A0A2N7W1F6), ftsW (C0Z18_03580, A0A2N7W1J2), C0Z18_00235 (A0A2N7W3G0)
  [GlcNAc-(1->4)-Mur2Ac(oyl-L-Ala-gamma-D-Glu-L-Lys-D-Ala-D-Ala)](n)-di-trans,octa-cis-undecaprenyl diphosphate + beta-D-GlcNAc-(1->4)-Mur2Ac(oyl-L-Ala-gamma-D-Glu-L-Lys-D-Ala-D-Ala)-di-trans,octa-cis-undecaprenyl diphosphate = [GlcNAc-(1->4)-Mur2Ac(oyl-L-Ala-gamma-D-Glu-L-Lys-D-Ala-D-Ala)](n+1)-di-trans,octa-cis-undecaprenyl diphosphate + di-trans,octa-cis-undecaprenyl diphosphate + H(+) [RHEA:23708]
Member: UDP-N-acetylmuramoyl-tripeptide--D-alanyl-D-alanine ligase (EC 6.3.2.10). Genes: murF (C0Z18_03595, A0A2N7W1J7)
  D-alanyl-D-alanine + UDP-N-acetyl-alpha-D-muramoyl-L-alanyl-gamma-D-glutamyl-meso-2,6-diaminopimelate + ATP = UDP-N-acetyl-alpha-D-muramoyl-L-alanyl-gamma-D-glutamyl-meso-2,6-diaminopimeloyl-D-alanyl-D-alanine + ADP + phosphate + H(+) [RHEA:28374]
Member: phospho-N-acetylmuramoyl-pentapeptide-transferase (EC 2.7.8.13). Genes: mraY (C0Z18_03590, A0A2N7W1K5)
  UDP-N-acetyl-alpha-D-muramoyl-L-alanyl-gamma-D-glutamyl-meso-2,6-diaminopimeloyl-D-alanyl-D-alanine + di-trans,octa-cis-undecaprenyl phosphate = di-trans,octa-cis-undecaprenyl diphospho-N-acetyl-alpha-D-muramoyl-L-alanyl-D-glutamyl-meso-2,6-diaminopimeloyl-D-alanyl-D-alanine + UMP [RHEA:28386]
Member: undecaprenyldiphospho-muramoylpentapeptide beta-N-acetylglucosaminyltransferase (EC 2.4.1.227). Genes: murG (C0Z18_03575, A0A2N7W1P0)
  di-trans,octa-cis-undecaprenyl diphospho-N-acetyl-alpha-D-muramoyl-L-alanyl-D-glutamyl-meso-2,6-diaminopimeloyl-D-alanyl-D-alanine + UDP-N-acetyl-alpha-D-glucosamine = di-trans,octa-cis-undecaprenyl diphospho-[N-acetyl-alpha-D-glucosaminyl-(1->4)]-N-acetyl-alpha-D-muramoyl-L-alanyl-D-glutamyl-meso-2,6-diaminopimeloyl-D-alanyl-D-alanine + UDP + H(+) [RHEA:31227]
Other members. Genes: mviN (C0Z18_19985, A0A2N7VJV2), C0Z18_19405 (A0A2N7VKG6), C0Z18_11245 (A0A2N7VS67), mrdA (C0Z18_12105, A0A2N7VSK4), ftsI (C0Z18_07705, A0A2N7VX55), ftsI (C0Z18_03605, A0A2N7W1K8)

Pathway: peptidoglycan biosynthesis (cell wall biogenesis) in Trinickia dabaoshanensis.
